Pathway: Selenocompound metabolism - Yersinia ruckeri YRB
KEGG pathway yru00450
Organism: Yersinia ruckeri YRB (Prokaryotes > Bacteria > Enterobacteria > Yersinia)
Projected from a reference pathway through KEGG orthologs, so not all of it need apply to this organism.
Class: Metabolism > Metabolism of other amino acids

## Reactions
* L-Selenocysteine => L-Alanine + Hydrogen selenide. L-Selenocysteine + Reduced acceptor <=> Hydrogen selenide + L-Alanine + Acceptor (R03599, EC 4.4.1.16). Catalysed by cysteine desulfurase / selenocysteine lyase: sufS (BD65_455).
* Hydrogen selenide => Selenophosphoric acid. ATP + Hydrogen selenide + H2O <=> AMP + Selenophosphoric acid + Orthophosphate (R03595, EC 2.7.9.3). Catalysed by selenide, water dikinase: selD (BD65_234).
* L-Seryl-tRNA(Sec) + Selenophosphoric acid => L-Selenocysteinyl-tRNA(Sec). L-Seryl-tRNA(Sec) + Selenophosphoric acid <=> L-Selenocysteinyl-tRNA(Sec) + Orthophosphate (R08219, EC 2.9.1.1). Catalysed by L-seryl-tRNA(Ser) seleniumtransferase: selA (BD65_2055).
* Selenate => Adenylyl selenate. ATP + Selenate <=> Diphosphate + Adenylyl selenate (R04929, EC 2.7.7.4). Catalysed by sulfate adenylyltransferase subunit 1: cysN (BD65_2631); sulfate adenylyltransferase subunit 2: cysD (BD65_2630).
* Se-Methyl-L-selenocysteine => Methaneselenol. Se-Methyl-L-selenocysteine + H2O <=> Pyruvate + Ammonia + Methaneselenol (R09366, EC 4.4.1.1). Catalysed by cystathionine gamma-lyase: BD65_3184.
* L-Selenocysteine => L-Selenocystathionine. O-Phosphorylhomoserine + L-Selenocysteine <=> L-Selenocystathionine + Orthophosphate (R04944, EC 2.5.1.48). Catalysed by cystathionine gamma-synthase: metB (BD65_1835).
* L-Selenocystathionine => Selenohomocysteine. L-Selenocystathionine + H2O <=> Selenohomocysteine + Ammonia + Pyruvate (R04941, EC 4.4.1.13). Catalysed by cysteine-S-conjugate beta-lyase: metC (BD65_1369), metC (BD65_2098).
* Selenohomocysteine => L-Selenomethionine. Selenohomocysteine + 5-Methyltetrahydropteroyltri-L-glutamate <=> L-Selenomethionine + Tetrahydropteroyltri-L-glutamate (R09365, EC 2.1.1.13, 2.1.1.14). Catalysed by 5-methyltetrahydrofolate--homocysteine methyltransferase: metH (BD65_1620); 5-methyltetrahydropteroyltriglutamate--homocysteine methyltransferase: metE (BD65_1696).
* L-Selenomethionine => Methaneselenol. L-Selenomethionine + H2O <=> Methaneselenol + Ammonia + 2-Oxobutanoate (R04770, EC 4.4.1.1). Catalysed by cystathionine gamma-lyase: BD65_3184.
* L-Selenomethionine => Selenomethionyl-tRNA(Met). ATP + L-Selenomethionine + tRNA(Met) <=> AMP + Diphosphate + Selenomethionyl-tRNA(Met) (R04773, EC 6.1.1.10). Catalysed by methionyl-tRNA synthetase: metG (BD65_3157).
* L-Selenocysteine => L-Selenocystathionine. O-Succinyl-L-homoserine + L-Selenocysteine <=> L-Selenocystathionine + Succinate (R04946, EC 2.5.1.48). Catalysed by cystathionine gamma-synthase: metB.
* Selenite => Hydrogen selenide. Hydrogen selenide + 3 NADP+ + 3 H2O <=> Selenite + 3 NADPH + 5 H+ (R03596, EC 1.8.1.9). Catalysed by thioredoxin reductase (NADPH): trxB (BD65_3228).
* Methylselenic acid => Methaneselenol. 2 NADPH + 2 H+ + Methylselenic acid <=> 2 NADP+ + 2 H2O + Methaneselenol (R09372, EC 1.8.1.9). Catalysed by thioredoxin reductase (NADPH): trxB.
